Organism: Oryza sativa ssp. indica
Source: MapMan bin assignment (PLAZA 5.0)

Component Pex5 (1):
OsR498G0816398500.01

Component Pex7 (1):
OsR498G0203320200.01

MapMan bin: Protein translocation > peroxisome > importomer translocation system > cargo-receptor system
Identifier: 23.4.1.1
Parent bin: Protein translocation > peroxisome > importomer translocation system
Child terms with annotated genes: Protein translocation > peroxisome > importomer translocation system > cargo-receptor system > component Pex5 (1); Protein translocation > peroxisome > importomer translocation system > cargo-receptor system > component Pex7 (1)
